A KEGG organism pathway
Organism: Clostridium butyricum (Prokaryotes > Bacteria > Clostridia > Clostridium)
Derived from the reference map by orthology, which does not show that the pathway is active here.

[Interactions and regulation (reference wiring, genes placed by orthology)]
  ATN24_06430 [agrD] is linked to ATN24_05965 [agrC]/ATN24_06065 [agrC]/ATN24_05970 [agrC] via AIP-1/AIP-2/AIP-3.
  ATN24_05965 [agrC]/ATN24_06065 [agrC]/ATN24_05970 [agrC] activates ATN24_06070 [agrA] by phosphorylation.
  ATN24_06070 [agrA] induces expression of ATN24_06070 [agrA], ATN24_05965 [agrC]/ATN24_06065 [agrC]/ATN24_05970 [agrC], ATN24_06430 [agrD] and ATN24_06425 [agrB]/ATN24_12990 [agrB].
  Oxygen activates ATN24_01745 [ciaH].
  ATN24_01745 [ciaH] activates ATN24_01740 [ciaR] by phosphorylation.
  ATN24_17945 [luxS] is linked to R-THMF (relation type not given).
  ATN24_06425 [agrB]/ATN24_12990 [agrB] is linked to ATN24_05965 [agrC]/ATN24_06065 [agrC]/ATN24_05970 [agrC] via GBAP.
  ATN24_10880 [nisR] induces expression of ATN24_10880 [nisR], ATN24_10895 [nisF], ATN24_10890 [nisE] and ATN24_10885 [nisG].

[Genes]
  ATN24_17945: S-ribosylhomocysteinase [K07173; EC 4.4.1.21]
  ATN24_09885: RNA-binding protein hfq [K03666]
  ATN24_10100: anthranilate synthase subunit I [K01657; EC 4.1.3.27]
  ATN24_10095: anthranilate synthase subunit II [K01658; EC 4.1.3.27]
  ATN24_10020: phospho-2-dehydro-3-deoxyheptonate aldolase [K01626; EC 2.5.1.54]
  ATN24_04600: XRE family transcriptional regulator [K07667]
  ATN24_16880: XRE family transcriptional regulator [K07667]
  ATN24_11900: ethanolamine utilization protein EutJ [K01999]
  ATN24_11895: ABC transporter permease [K01997]
  ATN24_11890: ABC transporter [K01998]
  livG (ATN24_11885): ABC transporter ATP-binding protein [K01995]
  ATN24_11880: ABC transporter ATP-binding protein [K01996]
  ATN24_19260: Crp/Fnr family transcriptional regulator [K10914]
  ATN24_12865: Crp/Fnr family transcriptional regulator [K10914]
  ATN24_06355: mannan endo-1,4-beta-mannosidase (beta-mannanase) (1,4-beta-D-mannan mannanohydrolase) [K01218; EC 3.2.1.78]
  ATN24_14105: mannanase [K01218; EC 3.2.1.78]
  ATN24_07785: bifunctional diaminohydroxyphosphoribosylaminopyrimidine deaminase/5-amino-6-(5-phosphoribosylamino)uracil reductase [K11752; EC 3.5.4.26, 1.1.1.193]
  ATN24_08645: hypothetical protein [K09936]
  ATN24_01165: hypothetical protein [K09936]
  ATN24_08640: hypothetical protein [K09936]
  ATN24_06430: cyclic lactone autoinducer peptide [K07800]
  ATN24_06425: accessory regulator AgrB [K07813]
  ATN24_12990: accessory regulator AgrB [K07813]
  ATN24_05965: histidine kinase [K07706; EC 2.7.13.3]
  ATN24_06065: ATP-binding protein [K07706; EC 2.7.13.3]
  ATN24_05970: histidine kinase [K07706; EC 2.7.13.3]
  ATN24_06070: two-component system response regulator [K07707]
  ATN24_01745: histidine kinase [K14982; EC 2.7.13.3]
  ATN24_01740: two-component system response regulator [K14983]
  ATN24_08220: peptide ABC transporter substrate-binding protein [K15580]
  ATN24_03305: peptide ABC transporter substrate-binding protein [K15580]
  ATN24_08200: peptide ABC transporter permease [K15581]
  ATN24_08205: diguanylate cyclase [K15582]
  ATN24_08210: peptide ABC transporter ATP-binding protein [K15583]
  ATN24_08215: peptide ABC transporter ATP-binding protein [K10823]
  ATN24_16265: ABC transporter substrate-binding protein [K02035]
  ATN24_15440: ABC transporter substrate-binding protein [K02035]
  ATN24_08245: peptide ABC transporter substrate-binding protein [K02035]
  ATN24_00555: hypothetical protein [K02035]
  ATN24_16270: peptide ABC transporter permease [K02033]
  ATN24_15435: peptide ABC transporter permease [K02033]
  ATN24_08235: nickel ABC transporter permease subunit NikB [K02033]
  ATN24_00550: diguanylate cyclase [K02033]
  ATN24_16275: peptide ABC transporter permease [K02034]
  ATN24_15430: peptide ABC transporter permease [K02034]
  nikC (ATN24_08240): nickel ABC transporter permease subunit NikC [K02034]
  ATN24_00545: peptide ABC transporter permease [K02034]
  ATN24_15425: peptide ABC transporter ATP-binding protein [K02031]
  ATN24_16280: peptide ABC transporter ATP-binding protein [K02031]
  ATN24_08250: peptide ABC transporter ATP-binding protein [K02031]
  ATN24_00540: dipeptide/oligopeptide/nickel ABC transporter ATP-binding protein [K02031]
  ATN24_00535: peptide ABC transporter substrate-binding protein [K02032]
  ATN24_08255: OppF [K02032]
  ATN24_16285: peptide ABC transporter ATP-binding protein [K02032]
  ATN24_01415: preprotein translocase YidC [K03217]
  ATN24_02355: preprotein translocase subunit SecE [K03073]
  ATN24_04490: preprotein translocase subunit SecG [K03075]
  ATN24_02520: preprotein translocase subunit SecY [K03076]
  ATN24_00875: preprotein translocase subunit YajC [K03210]
  ATN24_12935: preprotein translocase subunit YajC [K03210]
  secA (ATN24_03930): preprotein translocase subunit SecA [K03070; EC 7.4.2.8]
  ATN24_07500: signal recognition particle-docking protein FtsY [K03110]
  ATN24_07510: signal recognition particle [K03106; EC 3.6.5.4]
  ATN24_11965: sporulation transcription factor Spo0A [K07699]
  ATN24_10880: two-component system response regulator [K20488]
  ATN24_10895: lantibiotic ABC transporter ATP-binding protein [K20490]
  ATN24_10890: bacteriocin ABC transporter permease [K20491]
  ATN24_10885: multidrug ABC transporter permease [K20492]

This pathway is Quorum sensing - Clostridium butyricum.
KEGG pathway cbut02024
Class: Cellular Processes > Cellular community - prokaryotes
